L-leucine biosynthesis in Agrobacterium deltaense NCPPB 1641

Class: Amino-acid biosynthesis. Proteins placed by automatic annotation (unreviewed entries).

Sub-pathway: L-leucine from 3-methyl-2-oxobutanoate
Step 1 of 4: 2-isopropylmalate synthase (EC 2.3.3.13). Genes: leuA (AGR7A_Cc100039, A0A1S7TIT9)
  3-methyl-2-oxobutanoate + acetyl-CoA + H2O = (2S)-2-isopropylmalate + CoA + H(+) [RHEA:21524]
Step 2 of 4: 3-isopropylmalate dehydratase (EC 4.2.1.33). Genes: leuD (AGR7A_Cc290650, A0A1S7TQK6), leuC (AGR7A_Cc290738, A0A1S7TRR1)
  (2R,3S)-3-isopropylmalate = (2S)-2-isopropylmalate [RHEA:32287]
Step 3 of 4: 3-isopropylmalate dehydrogenase (EC 1.1.1.85). Genes: leuB (AGR7A_Cc290649, A0A1S7TQM2)
  (2R,3S)-3-isopropylmalate + NAD(+) = 4-methyl-2-oxopentanoate + CO2 + NADH [RHEA:32271]
Step 4 of 4: branched-chain-amino-acid transaminase (EC 2.6.1.42). Genes: AGR7A_pAt20178 (A0A1S7U8R4)
  L-isoleucine + 2-oxoglutarate = (S)-3-methyl-2-oxopentanoate + L-glutamate [RHEA:24801]
  L-leucine + 2-oxoglutarate = 4-methyl-2-oxopentanoate + L-glutamate [RHEA:18321]
  L-valine + 2-oxoglutarate = 3-methyl-2-oxobutanoate + L-glutamate [RHEA:24813]
